Organism: Flavobacterium hydrocarbonoxydans. Proteins placed by automatic annotation (unreviewed entries).

Member: tRNA (guanine(46)-N(7))-methyltransferase (EC 2.1.1.33). Genes: trmB (GON26_15710, A0A6I4NS32)
  guanosine(46) in tRNA + S-adenosyl-L-methionine = N(7)-methylguanosine(46) in tRNA + S-adenosyl-L-homocysteine [RHEA:42708]

Pathway: N(7)-methylguanine-tRNA biosynthesis (trna modification) in Flavobacterium hydrocarbonoxydans.
